glucose and glucose-1-phosphate degradation

Organism: Zea mays CML52
Source: MaizeGDB_E2P2_CML52 E2P2 pathway table (computationally predicted pathway/genome database)

Reaction steps:
1. H2O + α-D-glucopyranose 1-phosphate => phosphate + D-glucopyranose (EC 3.1.3.10; GLUCOSE-1-PHOSPHAT-RXN; location: periplasm (sensu Gram-negative Bacteria), cytosol)
   no enzyme is linked to this step in the database
2. a ubiquinone [inner membrane (sensu Gram-negative Bacteria)] + D-glucopyranose [out] => a ubiquinol [inner membrane (sensu Gram-negative Bacteria)] + D-glucono-1,5-lactone [out] (EC 1.1.5.2; RXN0-6373; location: inner membrane (sensu Gram-negative Bacteria))
   enzyme: quinoprotein glucose dehydrogenase (PQQ, quinone), encoded by Zm00019ab052270, Zm00019ab290340
3. D-glucono-1,5-lactone + H2O => H+ + D-gluconate (EC 3.1.1.17; GLUCONOLACT-RXN; spontaneous)
   enzyme: gluconolactonase, encoded by Zm00019ab404150
4. D-glucopyranose + ATP => D-glucopyranose 6-phosphate + ADP + H+ (EC 2.7.1.1, 2.7.1.2; GLUCOKIN-RXN)
   enzyme: hexokinase, encoded by Zm00019ab074430, Zm00019ab117490, Zm00019ab134590, Zm00019ab144880, Zm00019ab145770, Zm00019ab271660, Zm00019ab273310, Zm00019ab281630, Zm00019ab341470, Zm00019ab350820, Zm00019ab370020, Zm00019ab413260
   follows step 1
5. α-D-glucopyranose 1-phosphate <=> D-glucopyranose 6-phosphate (EC 5.4.2.2; PHOSPHOGLUCMUT-RXN)
   enzyme: phosphoglucomutase (alpha-D-glucose-1,6-bisphosphate-dependent), encoded by Zm00019ab053560, Zm00019ab150330, Zm00019ab206380, Zm00019ab294240, Zm00019ab296910, Zm00019ab353780

Genes (21): Zm00019ab052270, Zm00019ab290340, Zm00019ab404150, Zm00019ab074430, Zm00019ab117490, Zm00019ab134590, Zm00019ab144880, Zm00019ab145770, Zm00019ab271660, Zm00019ab273310, Zm00019ab281630, Zm00019ab341470, Zm00019ab350820, Zm00019ab370020, Zm00019ab413260, Zm00019ab053560, Zm00019ab150330, Zm00019ab206380, Zm00019ab294240, Zm00019ab296910, Zm00019ab353780

Identifier: GLUCOSE1PMETAB-PWY
Pathway class: Sugar Degradation
Linked pathways: α-D-glucopyranose 1-phosphate -> glycogen degradation I -> D-galactose degradation I (Leloir pathway)
Evidence in the reference record: experimental

Summary (from the reference record of this pathway):
General Background

It is well known that Escherichia coli can use glucose as a sole source of carbon and energy. The D isomer of glucose is widely found in nature and the β-D-glucopyranose anomer is predominant in aqueous solution [Franks87]. Exogenous β-D-glucopyranose enters the cell through outer membrane porins and is then actively transported into the cell via the inner membrane phosphotransferase system (PTS) which transforms it into β-D-glucose 6-phosphate as it crosses the cell membrane. β-D-glucose 6-phosphate is also produced biosynthetically during gluconeogenesis. β-D-glucose 6-phosphate is one of the basic precursor metabolites for biosynthetic pathways. It is also a substrate for the central degradative pathways glycolysis and the pentose phosphate cycle.

Escherichia coli can also grow on exogenously supplied glucose-1-phosphate (minimal medium containing glucose 1-phosphate) as sole carbon source [PMID 1648777]. Endogenous α-D-glucopyranose 1-phosphate is an intermediate in the metabolism of glycogen and D-galactose. It is a building block for the sugar nucleotide UDP-α-D-glucose, which is used in some biosynthetic pathways. Reviewed by Mayer, C. and W. Boos in [ECOSAL] (see below).

About This Pathway

The dashed line connecting D-glucose with β-D-glucopyranose is meant to show that the pathway is possible, but incompletely defined. The anomeric form (α or β) of the D-glucose product of EC 3.1.3.10 is not specified by the EC and it was not found in the literature for the indicated phosphatases. However, if α-D-glucopyranose is produced, it may either spontaneously convert to β-D-glucopyranose, or Escherichia coli aldose-1-epimerase (mutarotase, EC 5.1.3.3) could convert it to β-D-glucopyranose [PMID 7966338] and in [PMID 4711601].

Substrates β-D-glucopyranose and α-D-glucopyranose 1-phosphate may be derived from exogenous sources, or endogenously produced, as indicated by the input pathway links. In general, the ability to utilize sugars and their modes of utilization are strain-dependent in Escherichia coli.

Exogenous β-D-glucopyranose uptake via the PTS curbs the utilization of other exogenous sugars, which is known as the glucose effect. This effect is lost if β-D-glucopyranose becomes limiting. Under these conditions β-D-glucopyranose can also enter the cell without phosphorylation, via outer membrane porins and the Mgl ABC transporter (not shown).

Endogenous β-D-glucopyranose can be produced by pathways for the degradation of glucose-containing disaccharides such as maltose (see pathway glycogen degradation I) α,α-trehalose, α-lactose and melibiose, as shown in the pathway links. In contrast to exogenous β-D-glucopyranose which is phosphorylated by the PTS, endogenous β-D-glucopyranose is phosphorylated by glucokinase before entering central metabolism, as shown in the pathway links (in [PMID 9023215]). More recently, a role for glucokinase and glucose in a complex regulatory mechanism for maltose utilization involving Glk, MalT, Mlc and PtsG has been proposed [PMID 19028900].

It is possible that high levels of β-D-glucopyranose could accumulate inside the cell under certain conditions. It has been shown that the maltose acetyltransferase product of gene maa efficiently acetylates both maltose and β-D-glucopyranose (not shown). Evidence suggests that acetylation could be a detoxification mechanism in which acetylated β-D-glucopyranose diffuses from the cell [PMID 7012137, 1856235].

There is evidence that β-D-glucopyranose can be oxidized to D-glucono-1,5-lactone (glucono-δ-lactone) by inner membrane glucose dehydrogenase. However, the fate of the D-glucono-1,5-lactone remains unclear. It has been reported that membrane vesicles from glucose-grown Escherichia coli oxidized glucose to gluconate in the presence of pyrroloquinoline quinone, a cofactor for glucose dehydrogenase [PMID 3926746]. A gluconolactonase (EC 3.1.1.17) has been partially characterized in Escherichia coli, but its D-gluconate product was not specifically identified [PMID 4625870] and no gene encoding this enzyme has been identified. D-gluconate can be degraded by a glucose utilization pathway that was described early [PMID 14882337], as shown in the pathway link. In addition, more recent work suggested possible excretion of D-gluconate although this compound was not specifically identified [PMID 20215780].

α-D-glucopyranose 1-phosphate is reversibly converted by phosphoglucomutase to α-D-glucose 6-phosphate. α-D-glucopyranose 1-phosphate is used in glycogen biosynthesis (see glycogen biosynthesis I (from ADP-D-Glucose)) and is produced during glycogen degradation (see glycogen degradation I). α-D-glucose 6-phosphate may spontaneously convert to β-D-glucose 6-phosphate in the physiological pH range [PMID 14275652]. In addition, a glucose-6-phosphate 1-epimerase had been identified in Escherichia coli ATCC 9637 that could catalyze this production of β-D-glucose 6-phosphate.

Several phosphatases may catalyze the production of D-glucose (anomeric form unspecified) from α-D-glucopyranose 1-phosphate. The product of gene agp is a periplasmic enzyme that scavenges glucose and allows Escherichia coli to grow with glucose-1-phosphate as sole carbon source [PMID 1648777] and in [PMID 12782623].

Reviewed in Mayer, C. and W. Boos (2005) "Hexose/Pentose and Hexitol/Pentitol Metabolism." EcoSal module 3.4.1 [ECOSAL].
